EMBL GEMs Clostridium puniceum DSM 2619: Reactions with no subsystem
Organism: Clostridium puniceum DSM 2619
16 reactions and 19 genes.

1. Alcohol dehydrogenase (ethanol, NADP) (ALCD2yi), EC 1.1.1.71
   Acetaldehyde + H+ + NADPH => Ethanol + NADP+  (cytosol)
   Genes: WP_077846831.1

2. Alcohol dehydrogenase (butanol) NADP depnedent (ALCD4y), EC 1.1.1, 1.1.1.-, 1.1.1.1
   NADP+ + Butanol => Butanal + H+ + NADPH  (cytosol)
   Genes: WP_077847306.1

3. 3 hydroxyacyl CoA dehydratase  3 hydroxydodecanoyl CoA (ECOAH5_2)
   (S)-3-Hydroxydodecanoyl-CoA <=> H2O + Trans Dodec 2 enoyl CoA  (cytosol)
   Genes: WP_077847311.1

4. Glutaredoxin reductase (GRXR), EC 1.8.4.2
   Glutaredoxin (oxidized) + 2 Reduced glutathione => Glutaredoxin (reduced) + Oxidized glutathione  (cytosol)
   Genes: WP_077846138.1

5. SCYSSL (SCYSSL_1)
   2 Reduced glutathione + S-Sulfo-L-cysteine <=> L-Cysteine + Oxidized glutathione + H+ + Sulfite  (cytosol)

6. Cysteine lyase (nadph) (CYSLY3)
   L-Cysteine + H+ + NADPH => L-Alanine + Hydrogen sulfide + NADP+  (cytosol)
   Genes: WP_077845812.1

7. Biomass reaction (Growth)
   0.000215957 10-Formyltetrahydrofolate + 0.497466 L-Alanine + 0.000215957 S-Adenosyl-L-methionine + 0.286451 L-Arginine + 0.233442 L-Asparagine + 0.233442 L-Aspartate + 52.4155 ATP + 0.00504062 Calcium + 0.00504062 Chloride + 0.000557809 CoA + 9.68419e-05 Co2+ + 0.129292 CTP + 0.000686609 Cu2+ + 0.0886878 L-Cysteine + 0.0253397 DATP + 0.0261638 DCTP + 0.0261638 DGTP + 0.0253397 DTTP + 0.000215957 FAD + 0.00650293 Fe2+ + 0.00756142 Fe3+ + 0.254849 L-Glutamine + 0.254849 L-Glutamate + 0.59329 Glycine + 0.208303 GTP + 47.0666 H2O + 0.0917461 L-Histidine + 0.281354 L-Isoleucine + 0.189029 Potassium + 0.436303 L-Leucine + 0.332324 L-Lysine + 0.148832 L-Methionine + 0.00840103 Magnesium + 0.000215957 5,10-Methylenetetrahydrofolate + 0.000669178 Mn2+ + 9.68419e-05 Menaquinol 8 + 0.00177318 NAD+ + 0.000432883 NADP+ + 0.179414 L-Phenylalanine + 0.214074 L-Proline + 0.000215957 Pyridoxal 5'-phosphate + 0.000215957 Riboflavin + 0.208977 L-Serine + 0.004201 Sulfate + 0.000215957 5,6,7,8-Tetrahydrofolate + 0.000215957 Thiamine diphosphate + 0.245675 L-Threonine + 0.0550478 L-Tryptophan + 0.133541 L-Tyrosine + 0.0968419 Undecaprenyl-diphospho-N-acetylmuramoyl-(N-acetylglucosamine)-L-ala-D-glu-meso-2,6-diaminopimeloyl-D-ala-D-ala + 0.139553 UTP + 0.409798 L-Valine + 0.000330231 Zinc => 52.2462 ADP + 52.2462 H+ + 52.242 Phosphate + 0.749462 Diphosphate  (cytosol)

8. Glutathione peroxidase (GTHPe_1)
   Oxidized glutathione + 2 H2O <=> 2 Reduced glutathione + Hydrogen peroxide  (extracellular space)
   Genes: WP_077849811.1

9. 3 hydroxyacyl CoA dehydrogenase  acetoacetyl CoA (HACD1_2)
   Acetoacetyl-CoA + H+ + NADH <=> NAD+ + S 3 Hydroxybutyryl CoA  (cytosol)
   Genes: WP_077847307.1

10. 3 hydroxyacyl CoA dehydratase  3 hydroxybutanoyl CoA (ECOAH1_2)
   S 3 Hydroxybutyryl CoA <=> Crotonoyl-CoA + H2O  (cytosol)
   Genes: WP_077847311.1

11. Acetohydroxy acid isomeroreductase (KARA1i), EC 1.1.1.86
   (S)-2-Acetolactate + H+ + NADPH => (R)-2,3-Dihydroxy-3-methylbutanoate + NADP+  (cytosol)
   Genes: WP_077845478.1

12. NADH oxidase (NOX), EC 1.6.3.3
   H+ + NADH + O2 => Hydrogen peroxide + NAD+  (cytosol)
   Genes: WP_077847573.1 and WP_077847574.1

13. Phosphoglycerate mutase (PGM_1), EC 5.4.2.12
   3-Phospho-D-glycerate <=> D-Glycerate 2-phosphate  (cytosol)
   Genes: WP_077845781.1

14. Ferredoxin : nadp reductase (FRNDPR2r_1)
   H+ + NADH + 2 NADP+ + Ferredoxin (reduced form 4:2) => NAD+ + 2 NADPH + Ferredoxin (oxidized form 4:2)  (cytosol)
   Genes: WP_077846597.1

15. Pyruvate synthase (POR_2)
   CoA + Pyruvate + Ferredoxin (oxidized form 4:2) <=> Acetyl-CoA + CO2 + H+ + Ferredoxin (reduced form 4:2)  (cytosol)
   Genes: WP_077847217.1 or WP_077849245.1

16. Nitrogenase (NIT1b_1)
   16 ATP + 16 H2O + 4 Ferredoxin (reduced form 4:2) + Nitrogen => 16 ADP + 6 H+ + H2 + 2 Ammonium + 16 Phosphate + 4 Ferredoxin (oxidized form 4:2)  (cytosol)
   Genes: (WP_077846756.1 and WP_077846757.1 and WP_077849452.1) or (WP_077846756.1 and WP_077849452.1 and WP_077849456.1) or (WP_077846757.1 and WP_077849452.1 and WP_077849455.1) or (WP_077849452.1 and WP_077849455.1 and WP_077849456.1)